Organism: Rhinolophus ferrumequinum. Proteins placed by automatic annotation (unreviewed entries).

Member: phosphoenolpyruvate carboxykinase (GTP) (EC 4.1.1.32). Genes: Pck1 (A0A0E3GIM4), PCK2 (A0A671DT77), PCK1 (A0A671G333)
  oxaloacetate + GTP = phosphoenolpyruvate + GDP + CO2 [RHEA:10388]
  L-seryl-[protein] + GTP = O-phospho-L-seryl-[protein] + GDP + H(+) [RHEA:64020]
Member: fructose-bisphosphatase (EC 3.1.3.11). Genes: FBP2 (A0A671FFN3), FBP1 (A0A671FG34)
  beta-D-fructose 1,6-bisphosphate + H2O = beta-D-fructose 6-phosphate + phosphate [RHEA:11064]
Member: glucose-6-phosphatase (EC 3.1.3.9). Genes: G6PC2 (A0A671DWM1), G6PC1 (A0A671ERX8)
  D-glucose 6-phosphate + H2O = D-glucose + phosphate [RHEA:16689]
Member: triose-phosphate isomerase (EC 5.3.1.1); methylglyoxal synthase (EC 4.2.3.3). Genes: TPI1 (A0A671DV40)
  D-glyceraldehyde 3-phosphate = dihydroxyacetone phosphate [RHEA:18585]
  dihydroxyacetone phosphate = methylglyoxal + phosphate [RHEA:17937]
Member: pyruvate carboxylase (EC 6.4.1.1). Genes: PC (A0A671DKU2)
  hydrogencarbonate + pyruvate + ATP = oxaloacetate + ADP + phosphate + H(+) [RHEA:20844]
Other members. Genes: PCK2 (A0A671E104), G6PC3 (A0A671FD62)

Pathway: gluconeogenesis (carbohydrate biosynthesis) in Rhinolophus ferrumequinum.
